A KEGG organism pathway
Organism: Gilliamella apicola (Prokaryotes > Bacteria > other Gammaproteobacteria > Gilliamella)
Projected from a reference pathway through KEGG orthologs, so not all of it need apply to this organism.

## Reaction sequence 1 (genes listed for only part of it)
1) Pyruvate => (R)-2-Methylmalate. Reaction R07399. No gene is listed for this step.
2) (R)-2-Methylmalate <=> 2-Methylmaleate. (R)-2-Methylmalate <=> 2-Methylmaleate + H2O (R03896, EC 4.2.1.35). Catalysed by 3-isopropylmalate/(R)-2-methylmalate dehydratase large subunit: GAPWK_0553; 3-isopropylmalate/(R)-2-methylmalate dehydratase small subunit: GAPWK_0552.
3) 2-Methylmaleate <=> D-erythro-3-Methylmalate. 2-Methylmaleate + H2O <=> D-erythro-3-Methylmalate (R03898, EC 4.2.1.35). Catalysed by 3-isopropylmalate/(R)-2-methylmalate dehydratase large subunit: GAPWK_0553; 3-isopropylmalate/(R)-2-methylmalate dehydratase small subunit: GAPWK_0552.
4) D-erythro-3-Methylmalate <=> 2-Oxobutanoate. 2-Oxobutanoate + CO2 + NADH + H+ <=> D-erythro-3-Methylmalate + NAD+ (R00994, EC 1.1.1.85). Catalysed by 3-isopropylmalate dehydrogenase: GAPWK_0554.

## Further reactions
* Pyruvate => (S)-2-Acetolactate. (S)-2-Acetolactate + CO2 <=> 2 Pyruvate (R00226, EC 2.2.1.6). Catalysed by acetolactate synthase I/II/III large subunit: GAPWK_1013, GAPWK_1926; acetolactate synthase I/III small subunit: GAPWK_1014; acetolactate synthase II small subunit: GAPWK_1927.
* Itaconate <=> Itaconyl-CoA. ATP + Itaconate + CoA <=> ADP + Orthophosphate + Itaconyl-CoA (R02404, EC 6.2.1.5). Catalysed by succinyl-CoA synthetase alpha subunit: GAPWK_2090; succinyl-CoA synthetase beta subunit: GAPWK_2091.

This pathway is C5-Branched dibasic acid metabolism - Gilliamella apicola.
KEGG pathway gap00660
Class: Metabolism > Carbohydrate metabolism
